Solute transport > primary active transport
Vaccinium macrocarpon, MapMan bin assignment (PLAZA 5.0)

Identifier: 24.1
Parent bin: Solute transport
Child terms with annotated genes: Solute transport > primary active transport > V-type ATPase complex (31); Solute transport > primary active transport > P-type ATPase superfamily (61); Solute transport > primary active transport > ABC superfamily (117); Solute transport > primary active transport > VHP PPase family (6)

Solute transport > primary active transport > V-type ATPase complex (31):
- vmacro14480
- vmacro13055
- vmacro10254
- vmacro14877
- vmacro04312
- vmacro11129
- vmacro12087
- vmacro10147
- vmacro03554
- vmacro00759
- vmacro21852
- vmacro20389
- vmacro18745
- vmacro13999
- vmacro03162
- vmacro00837
- vmacro02070
- vmacro02049
- vmacro19161
- vmacro22992
- vmacro16175
- vmacro18424
- vmacro21283
- vmacro17448
- vmacro12625
- vmacro04329
- vmacro21703
- vmacro03161
- vmacro09683
- vmacro06800
- vmacro11580

Solute transport > primary active transport > P-type ATPase superfamily (61):
vmacro15709, vmacro17708, vmacro08944, vmacro04198, vmacro16864, vmacro06099, vmacro08943, vmacro11316, vmacro12591, vmacro11173, vmacro13711, vmacro18757, vmacro20831, vmacro21971, vmacro18213, vmacro10502, vmacro22233, vmacro05026, vmacro22918, vmacro12715, vmacro23042, vmacro20832, vmacro11315, vmacro16461, vmacro09765,
vmacro09254, vmacro11008, vmacro18729, vmacro15390, vmacro09766, vmacro03487, vmacro16305, vmacro18029, vmacro18709, vmacro03354, vmacro11680, vmacro13144, vmacro22048, vmacro17233, vmacro08678, vmacro15384, vmacro02616, vmacro03135, vmacro13822, vmacro20464, vmacro19424, vmacro21435, vmacro05406, vmacro01357, vmacro05253,
vmacro22936, vmacro17035, vmacro09259, vmacro05082, vmacro06742, vmacro01824, vmacro05835, vmacro09287, vmacro06004, vmacro17067, vmacro15449

Solute transport > primary active transport > ABC superfamily (117):
- vmacro00090
- vmacro00312
- vmacro01601
- vmacro01602
- vmacro01607
- vmacro01608
- vmacro01610
- vmacro01611
- vmacro01612
- vmacro01617
- vmacro01838
- vmacro02460
- vmacro02712
- vmacro02964
- vmacro03288
- vmacro03290
- vmacro03403
- vmacro03980
- vmacro04132
- vmacro04828
- vmacro04829
- vmacro04983
- vmacro04987
- vmacro05210
- vmacro05211
- vmacro05213
- vmacro05214
- vmacro05215
- vmacro05223
- vmacro05224
- vmacro05707
- vmacro05708
- vmacro05709
- vmacro05866
- vmacro06170
- vmacro06186
- vmacro06248
- vmacro06249
- vmacro06586
- vmacro06603
- vmacro06750
- vmacro07130
- vmacro07146
- vmacro07147
- vmacro07294
- vmacro07385
- vmacro07386
- vmacro07417
- vmacro07501
- vmacro07502
- vmacro07511
- vmacro07574
- vmacro07837
- vmacro07949
- vmacro08679
- vmacro08777
- vmacro08827
- vmacro08830
- vmacro09052
- vmacro09054
- vmacro09056
- vmacro09500
- vmacro09627
- vmacro09758
- vmacro10097
- vmacro10098
- vmacro10282
- vmacro10292
- vmacro10511
- vmacro11235
- vmacro11459
- vmacro11461
- vmacro11548
- vmacro11556
- vmacro11826
- vmacro12486
- vmacro12789
- vmacro12953
- vmacro12973
- vmacro12974
- vmacro13548
- vmacro14183
- vmacro14241
- vmacro14279
- vmacro14362
- vmacro14363
- vmacro14364
- vmacro14415
- vmacro14791
- vmacro16142
- vmacro16161
- vmacro16197
- vmacro16561
- vmacro16562
- vmacro16563
- vmacro16737
- vmacro16741
- vmacro16789
- vmacro17394
- vmacro17767
- vmacro17884
- vmacro18111
- vmacro18112
- vmacro18113
- vmacro18114
- vmacro18139
- vmacro18219
- vmacro18220
- vmacro18805
- vmacro18814
- vmacro18856
- vmacro19059
- vmacro22057
- vmacro22717
- vmacro23038
- vmacro23401
- vmacro23462

Solute transport > primary active transport > VHP PPase family (6):
- vmacro06164
- vmacro18736
- vmacro19017
- vmacro19738
- vmacro19793
- vmacro22985
